Organism: Bradyrhizobium hipponense. Proteins placed by automatic annotation (unreviewed entries).

Member: UDP-glucose 4-epimerase (EC 5.1.3.2). Genes: galE (FXV83_11160, A0A5S4YQ28), galE (FXV83_30485, A0A5S4YRB2), galE (FXV83_00290, A0A5S4YY66)
  UDP-alpha-D-glucose = UDP-alpha-D-galactose [RHEA:22168]

Pathway: galactose metabolism (carbohydrate metabolism) in Bradyrhizobium hipponense.
